urate conversion to allantoin I

Organism: Miscanthus sinensis
Source: MsinensisCyc enzyme list, placed on PMN pathways by enzyme name (computationally predicted pathway/genome database)

Identifier: PWY-5691
Pathway class: Urate Degradation
Linked pathways: (S)-(+)-allantoin -> Allantoin Degradation
Evidence in the reference record: computational, experimental
References: PMID 1998721

Summary (from the reference record of this pathway):
The purine degradation pathway plays an important role in nitrogen metabolism in most organisms. The final product of de novo purine biosynthesis, IMP, is degraded through sequential enzymatic steps into urate, which contains a high level of nitrogen [PMID 11891236] (see purine nucleotides degradation I (plants)). In most organisms, including some bacteria, plants, and certain animals, urate is metabolized via a common pathway, producing the stereospecific form (S)-(+)-allantoin as the final product [PMID 16317038]. Some organisms that are not able to degrade urate include humans, apes, birds and reptiles [PMID 16462750]. It has previously been thought that allantoin is formed from urate in a single step, catalyzed by sepiapterin reductase. However, it is now established that the process involves three different enzymes [PMID 16462750]. In the first step of the pathway factor-independent urate hydroxylase catalyzes the conversion of urate to 5-hydroxyisourate. 5-hydroxyisourate is relatively unstable, and indeed decomposes in vitro to yield allantoin. However, this spontaneous reaction is unlikely to be physiologically relevant, because spontaneous decomposition yields racemic allantoin, while organisms contain mostly the (S)-(+)-allantoin enantiomer. An enzyme that catalyzes the hydrolysis of the N1-C6 bond of 5-hydroxyisourate, forming 2-oxo-4-hydroxy-4-carboxy-5-ureidoimidazoline, has been discovered and isolated from Glycine max [PMID 10567345]. An enzyme that catalyzes the decarboxylation of 2-oxo-4-hydroxy-4-carboxy-5-ureidoimidazoline to (S)-(+)-allantoin was first discovered in mouse [PMID 16462750] and later purified from Arabidopsis thaliana col[PMID 20167108, 20511299] and Bacillus subtilis [PMID 17567580]. This pathway is part of various metaboilc processes, including both degradative pathways, such as the degradation of purines to glyoxylate and urea or ammonia, and biosynthetic pathways, such as the plant biosynthesis of ureides, which is part of the mechanism used by tropical legumes to trasport the nitrogen fixed by their bacterial symbionts in the root nodules to the rest of the plant (see ureide biosynthesis).

Reaction steps:
1. urate + dioxygen + H2O => (S)-5-hydroxyisourate + hydrogen peroxide (EC 1.7.3.3; URATE-OXIDASE-RXN)
   enzyme: urate hydroxylase, encoded by Misin06G323800, Misin05G326400
2. (S)-5-hydroxyisourate + H2O => (S)-2-oxo-4-hydroxy-4-carboxy-5-ureidoimidazoline + H+ (EC 3.5.2.17; 3.5.2.17-RXN)
   enzyme: 5-hydroxyisourate hydrolase, encoded by Misin02G321700, Misin01G328000
3. H+ + (S)-2-oxo-4-hydroxy-4-carboxy-5-ureidoimidazoline => (S)-(+)-allantoin + CO2 (EC 4.1.1.97; RXN-6201)
   enzyme: 5-hydroxy-2-oxo-4-ureido-2,5-dihydro-1H imidazole-5-carboxylate decarboxylase, encoded by Misin02G321700, Misin01G328000

Genes (4): Misin06G323800, Misin05G326400, Misin02G321700, Misin01G328000
